Organism: Denitrovibrio acetiphilus DSM 12809, genome GCF_000025725.1 (Deferribacterota); 7 of 9 orthologous groups of one pathway present.

- SecA, Preprotein translocase subunit SecA (COG0653): DACET_RS14115 (WP_013012041.1, 867 aa), DACET_RS15380 (WP_052293499.1, 520 aa)
- SecE, Preprotein translocase subunit SecE (COG0690): DACET_RS01810 (WP_013009704.1, 59 aa)
- SecG, Protein translocase subunit SecG (COG1314): DACET_RS15035 (WP_013012214.1, 107 aa)
- SecY, Preprotein translocase subunit SecY (COG0201): DACET_RS01970 (WP_013009735.1, 436 aa)
- Srp, Signal recognition particle GTPase Srp/Ffh (COG0541): DACET_RS11490 (WP_013011546.1, 450 aa)
- FtsY, Signal recognition particle GTPase FtsY (COG0552): DACET_RS11210 (WP_013011491.1, 380 aa)
- YidC, Membrane protein insertase Oxa1/YidC/SpoIIIJ (COG0706): DACET_RS00180 (WP_013009390.1, 509 aa)
Not found in this genome: SecB (COG1952), Oxa1 (COG1422)

Pathway or system: Sec pathway.
